Pathway: Nucleotide excision repair - Arcobacter roscoffensis
KEGG pathway aros03420
Organism: Arcobacter roscoffensis (Prokaryotes > Bacteria > Campylobacterota > Arcobacter)
The steps and any description are KEGG's general ones. This genome's genes are matched to them by orthology.
Class: Genetic Information Processing > Replication and repair

Nucleotide excision repair (NER) is a mechanism to recognize and repair bulky DNA damage caused by compounds, environmental carcinogens, and exposure to UV-light. In humans hereditary defects in the NER pathway are linked to at least three diseases: xeroderma pigmentosum (XP), Cockayne syndrome (CS), and trichothiodystrophy (TTD). The repair of damaged DNA involves at least 30 polypeptides within two different sub-pathways of NER known as transcription-coupled repair (TCR-NER) and global genome repair (GGR-NER). TCR refers to the expedited repair of lesions located in the actively transcribed strand of genes by RNA polymerase II (RNAP II). In GGR-NER the first step of damage recognition involves XPC-hHR23B complex together with XPE complex (in prokaryotes, uvrAB complex). The following steps of GGR-NER and TCR-NER are similar.

Genes:
- mfd (NJU99_02820): transcription-repair coupling factor [K03723; EC 5.6.2.4]
- uvrA (NJU99_09455): excinuclease ABC subunit UvrA [K03701]
- uvrB (NJU99_04160): excinuclease ABC subunit UvrB [K03702]
- uvrC (NJU99_04845): excinuclease ABC subunit UvrC [K03703]
- NJU99_01790: UvrD-helicase domain-containing protein [K03657; EC 5.6.2.4]
- NJU99_03610: ATP-dependent helicase [K03657; EC 5.6.2.4]
- ligA (NJU99_07185): NAD-dependent DNA ligase LigA [K01972; EC 6.5.1.2]
